Organism: Lacticaseibacillus saniviri JCM 17471 = DSM 24301. Proteins placed by automatic annotation (unreviewed entries).

Sub-pathway: acetyl-CoA from acetate
Step 1 of 2: acetate kinase (EC 2.7.2.1). Genes: ackA (IV56_GL001625, A0A0R2MRP8), ackA (IV56_GL001000, A0A0R2MSL1)
  acetate + ATP = acetyl phosphate + ADP [RHEA:11352]

Pathway: acetyl-CoA biosynthesis (metabolic intermediate biosynthesis) in Lacticaseibacillus saniviri JCM 17471 = DSM 24301.
